Pyruvate metabolism - Aquabacterium olei
KEGG pathway aon00620
Organism: Aquabacterium olei (Prokaryotes > Bacteria > Betaproteobacteria > Aquabacterium)
Genes are placed on KEGG's reference pathway by orthology. The organism may not use every step.
Class: Metabolism > Carbohydrate metabolism

## Pyruvate oxidation, pyruvate => acetyl-CoA (module M00307, complete in this genome)
1) Pyruvate + Thiamin diphosphate => 2-(alpha-Hydroxyethyl)thiamine diphosphate. Pyruvate + Thiamin diphosphate <=> 2-(alpha-Hydroxyethyl)thiamine diphosphate + CO2 (R00014, EC 1.2.4.1). Catalysed by pyruvate dehydrogenase E1 component: aceE (DEH84_09060).
2) 2-(alpha-Hydroxyethyl)thiamine diphosphate + Enzyme N6-(lipoyl)lysine <=> [Dihydrolipoyllysine-residue acetyltransferase] S-acetyldihydrolipoyllysine + Thiamin diphosphate (R03270, EC 1.2.4.1). Catalysed by pyruvate dehydrogenase E1 component: aceE.
3) [Dihydrolipoyllysine-residue acetyltransferase] S-acetyldihydrolipoyllysine <=> Acetyl-CoA + Enzyme N6-(dihydrolipoyl)lysine. Acetyl-CoA + Enzyme N6-(dihydrolipoyl)lysine <=> CoA + [Dihydrolipoyllysine-residue acetyltransferase] S-acetyldihydrolipoyllysine (R02569, EC 2.3.1.12). Catalysed by pyruvate dehydrogenase E2 component (dihydrolipoyllysine-residue acetyltransferase): aceF (DEH84_09065).
* Alternative to steps 1-3: Pyruvate => Acetyl-CoA. Pyruvate + CoA + NAD+ <=> Acetyl-CoA + CO2 + NADH + H+ (R00209, EC 1.2.1.104). Catalysed by pyruvate dehydrogenase E1 component: aceE; dihydrolipoyl dehydrogenase: lpdA (DEH84_08945), lpdA (DEH84_09070); pyruvate dehydrogenase E2 component (dihydrolipoyllysine-residue acetyltransferase): aceF.
4) Enzyme N6-(dihydrolipoyl)lysine <=> Enzyme N6-(lipoyl)lysine. Enzyme N6-(dihydrolipoyl)lysine + NAD+ <=> Enzyme N6-(lipoyl)lysine + NADH + H+ (R07618, EC 1.8.1.4). Catalysed by dihydrolipoyl dehydrogenase: lpdA.

## Phosphate acetyltransferase-acetate kinase pathway, acetyl-CoA => acetate (module M00579, complete in this genome)
1) Acetyl-CoA <=> Acetyl phosphate. Acetyl-CoA + Orthophosphate <=> CoA + Acetyl phosphate (R00230, EC 2.3.1.8). Catalysed by phosphate acetyltransferase: DEH84_15035.
2) Acetyl phosphate <=> Acetate. ATP + Acetate <=> ADP + Acetyl phosphate (R00315, EC 2.7.2.1). Catalysed by acetate kinase: DEH84_15030.

## CAM (Crassulacean acid metabolism), dark (module M00168, complete in this genome)
1) Phosphoenolpyruvate + CO2 => Oxaloacetate. Orthophosphate + Oxaloacetate <=> H2O + Phosphoenolpyruvate + CO2 (R00345, EC 4.1.1.31). Catalysed by phosphoenolpyruvate carboxylase: DEH84_02255.
2) Oxaloacetate <=> (S)-Malate. (S)-Malate + NAD+ <=> Oxaloacetate + NADH + H+ (R00342, EC 1.1.1.37). Catalysed by malate dehydrogenase: DEH84_12280.

## CAM (Crassulacean acid metabolism), light (module M00169, complete in this genome)
1) (S)-Malate <=> Pyruvate + CO2. (S)-Malate + NADP+ <=> Pyruvate + CO2 + NADPH + H+ (R00216, EC 1.1.1.40). Catalysed by malate dehydrogenase (oxaloacetate-decarboxylating)(NADP+): DEH84_17060, DEH84_03960.
2) Pyruvate <=> Phosphoenolpyruvate. ATP + Pyruvate + Orthophosphate <=> AMP + Phosphoenolpyruvate + Diphosphate (R00206, EC 2.7.9.1). Catalysed by pyruvate, orthophosphate dikinase: DEH84_18000.

## Further reactions
* Pyruvate <=> Phosphoenolpyruvate. ATP + Pyruvate + H2O <=> AMP + Phosphoenolpyruvate + Orthophosphate (R00199, EC 2.7.9.2). Catalysed by pyruvate, water dikinase: DEH84_07865.
* Phosphoenolpyruvate => Pyruvate. ATP + Pyruvate <=> ADP + Phosphoenolpyruvate (R00200, EC 2.7.1.40). Catalysed by pyruvate kinase: pyk (DEH84_01345).
* Acetate <=> Acetyl adenylate. ATP + Acetate <=> Diphosphate + Acetyl adenylate (R00316, EC 6.2.1.1). Catalysed by acetyl-CoA synthetase: acs (DEH84_11330).
* Acetyl adenylate <=> Acetyl-CoA. Acetyl adenylate + CoA <=> AMP + Acetyl-CoA (R00236, EC 6.2.1.1). Catalysed by acetyl-CoA synthetase: acs.
* Acetyl-CoA => Acetoacetyl-CoA. 2 Acetyl-CoA <=> CoA + Acetoacetyl-CoA (R00238, EC 2.3.1.9). Catalysed by acetyl-CoA C-acetyltransferase: DEH84_12005, DEH84_16670, DEH84_09305, DEH84_02145, DEH84_02235, DEH84_15695, DEH84_11610.
* Acetyl-CoA => (S)-Malate. (S)-Malate + CoA <=> Acetyl-CoA + H2O + Glyoxylate (R00472, EC 2.3.3.9). Catalysed by malate synthase: DEH84_01130.
* Acetate <=> Acetyl-CoA. Succinyl-CoA + Acetate <=> Acetyl-CoA + Succinate (R10343, EC 2.8.3.18). Catalysed by succinyl-CoA:acetate CoA-transferase: DEH84_00500.
* Acetyl-CoA => Malonyl-CoA. ATP + Acetyl-CoA + HCO3- <=> ADP + Orthophosphate + Malonyl-CoA (R00742, EC 6.4.1.2). Catalysed by acetyl-CoA carboxylase, biotin carboxylase subunit: accC (DEH84_14890); acetyl-CoA carboxylase carboxyl transferase subunit alpha: DEH84_06610; acetyl-CoA carboxylase carboxyl transferase subunit beta: DEH84_12190; acetyl-CoA carboxylase biotin carboxyl carrier protein: DEH84_14885.
* Acetyl-CoA => alpha-Isopropylmalate. alpha-Isopropylmalate + CoA <=> Acetyl-CoA + 3-Methyl-2-oxobutanoic acid + H2O (R01213, EC 2.3.3.13). Catalysed by 2-isopropylmalate synthase: leuA (DEH84_00100), DEH84_10235.
* (R)-Lactate => Pyruvate. (R)-Lactate + Acceptor <=> Pyruvate + Reduced acceptor (R00297, EC 1.1.99.6). Catalysed by D-lactate dehydrogenase: DEH84_18075.
* Phosphoenolpyruvate => Pyruvate. Nucleoside triphosphate + Pyruvate <=> NDP + Phosphoenolpyruvate (R02320, EC 2.7.1.40). Catalysed by pyruvate kinase: pyk.
* Oxaloacetate <=> Phosphoenolpyruvate. GTP + Oxaloacetate <=> GDP + Phosphoenolpyruvate + CO2 (R00431, EC 4.1.1.32). Catalysed by phosphoenolpyruvate carboxykinase (GTP): DEH84_15805.
* Oxaloacetate <=> Phosphoenolpyruvate. ITP + Oxaloacetate <=> IDP + Phosphoenolpyruvate + CO2 (R00726, EC 4.1.1.32). Catalysed by phosphoenolpyruvate carboxykinase (GTP): DEH84_15805.
* (S)-Malate <=> Fumarate. (S)-Malate <=> Fumarate + H2O (R01082, EC 4.2.1.2). Catalysed by fumarate hydratase, class I: DEH84_11340; fumarate hydratase, class II: DEH84_03825.
* Ethanol <=> Acetaldehyde. Ethanol + NADP+ <=> Acetaldehyde + NADPH + H+ (R00746, EC 1.1.1.2). Catalysed by alcohol/geraniol dehydrogenase (NADP+): DEH84_10405.
* Acetaldehyde <=> Acetate. Acetaldehyde + NAD+ + H2O <=> Acetate + NADH + H+ (R00710, EC 1.2.1.3). Catalysed by aldehyde dehydrogenase (NAD+): DEH84_04290.
* Acetaldehyde <=> Acetate. Acetaldehyde + NADP+ + H2O <=> Acetate + NADPH + H+ (R00711, EC 1.2.1.-). Catalysed by aldehyde dehydrogenase: DEH84_12405.
* Ethanol <=> Acetaldehyde. Ethanol + NAD+ <=> Acetaldehyde + NADH + H+ (R00754, EC 1.1.1.1). Catalysed by S-(hydroxymethyl)glutathione dehydrogenase / alcohol dehydrogenase: DEH84_16445; alcohol dehydrogenase: DEH84_02685.
* (R)-S-Lactoylglutathione => (R)-Lactate. (R)-S-Lactoylglutathione + H2O <=> Glutathione + (R)-Lactate (R01736, EC 3.1.2.6). Catalysed by hydroxyacylglutathione hydrolase: gloB (DEH84_09700), DEH84_16375.
* (R)-S-Lactoylglutathione <=> Methylglyoxal. (R)-S-Lactoylglutathione <=> Glutathione + Methylglyoxal (R02530, EC 4.4.1.5). Catalysed by lactoylglutathione lyase: gloA (DEH84_11105).
* Ethanol <=> Acetaldehyde. Ethanol + 2 Ferricytochrome c <=> 2 Ferrocytochrome c + Acetaldehyde + 2 H+ (R05198, EC 1.1.2.8). Catalysed by alcohol dehydrogenase (cytochrome c): DEH84_18085.

## Modules complete in this genome
* Phosphate acetyltransferase-acetate kinase pathway, acetyl-CoA => acetate (M00579)
* CAM (Crassulacean acid metabolism), dark (M00168)
* Pyruvate oxidation, pyruvate => acetyl-CoA (M00307)
* CAM (Crassulacean acid metabolism), light (M00169)
